Organism: Drosophila melanogaster
Source: FlyCyc (gene list; steps from MetaCyc) (computationally predicted pathway/genome database)
The source copy stores no step order; order and directions below are inferred from shared metabolites.

Reaction steps:
1. acetyl-CoA + propanoate <=> acetate + propanoyl-CoA (EC 2.8.3.1)
2. 2-methylacetoacetyl-CoA + coenzyme A <=> propanoyl-CoA + acetyl-CoA (EC 2.3.1.16)
3. H+ + NADH + 2-methylacetoacetyl-CoA => NAD+ + (2S,3S)-3-hydroxy-2-methylbutanoyl-CoA (EC 1.1.1.178)
4. (E)-2-methylcrotonoyl-CoA + H2O => (2S,3S)-3-hydroxy-2-methylbutanoyl-CoA (EC 4.2.1.17)
5. (E)-2-methylcrotonoyl-CoA + a reduced electron-transfer flavoprotein => 2-methylbutanoyl-CoA + an oxidized electron-transfer flavoprotein + H+ (EC 1.3.8.5)
6. 2-methylbutanoyl-CoA + H2O => 2-methylbutanoate + coenzyme A + H+ (EC 3.1.2)

Genes (1): HIPP1

Pathway name: 2-methylbutyrate biosynthesis

Identifier: PWY-5109
Synonyms: propanoate fermentation to 2-methylbutyrate; propionate fermentation to 2-methylbutanoate; propionate fermentation to 2-methylbutyrate
Pathway class: Fermentation to Short-Chain Fatty Acids
Expected taxonomic range: Metazoa
